Pathway: Valine, leucine and isoleucine degradation - Acetobacterium malicum subsp. dehalogenans
KEGG pathway amaj00280
Organism: Acetobacterium malicum subsp. dehalogenans (Prokaryotes > Bacteria > Clostridia > Acetobacterium)
Projected from a reference pathway through KEGG orthologs, so not all of it need apply to this organism.
Only part of this genome's gene assignments is listed here.
Class: Metabolism > Amino acid metabolism

Reactions:
Enzyme N6-(dihydrolipoyl)lysine => Enzyme N6-(lipoyl)lysine. Enzyme N6-(dihydrolipoyl)lysine + NAD+ <=> Enzyme N6-(lipoyl)lysine + NADH + H+ (R07618, EC 1.8.1.4). Catalysed by dihydrolipoyl dehydrogenase: lpdA (ACIUZZ_00810), lpdA (ACIUZZ_04120), lpdA (ACIUZZ_12495), lpdA (ACIUZZ_14285).
